Non-homologous end-joining - Rhizobium etli bv. mimosae Mim1
KEGG pathway rel03450
Organism: Rhizobium etli bv. mimosae Mim1 (Prokaryotes > Bacteria > Alphaproteobacteria > Rhizobium)
The steps and any description are KEGG's general ones. This genome's genes are matched to them by orthology.
Class: Genetic Information Processing > Replication and repair

[Genes]
REMIM1_CH00626: ATP-dependent DNA helicase Ku-type protein [K10979]
REMIM1_CH00628: ATP-dependent DNA helicase Ku-type protein [K10979]
REMIM1_PD00262: ATP-dependent DNA helicase Ku-type protein [K10979]
REMIM1_PD00263: ATP-dependent DNA helicase Ku-type protein [K10979]
REMIM1_PC00077: ATP-dependent DNA helicase Ku-type protein [K10979]
REMIM1_PC00078: ATP-dependent DNA helicase Ku-type protein [K10979]
REMIM1_PC00076: ATP-dependent DNA ligase protein [K01971; EC 6.5.1.1]
REMIM1_PD00264: ATP-dependent DNA ligase protein [K01971; EC 6.5.1.1]
REMIM1_PE00400: ATP-dependent DNA ligase protein [K01971; EC 6.5.1.1]
REMIM1_CH00627: ATP-dependent DNA ligase protein [K01971; EC 6.5.1.1]
REMIM1_PD00265: ATP-dependent DNA ligase protein [K01971; EC 6.5.1.1]
